# Arginine and proline metabolism - Anatilimnocola aggregata
KEGG pathway aagg00330
Organism: Anatilimnocola aggregata (Prokaryotes > Bacteria > Planctomycetota > Anatilimnocola)
The steps and any description are KEGG's general ones. This genome's genes are matched to them by orthology.
Class: Metabolism > Amino acid metabolism

## Proline biosynthesis, glutamate => proline (module M00015, complete in this genome)
1. L-Glutamate => L-Glutamyl 5-phosphate. ATP + L-Glutamate <=> ADP + L-Glutamyl 5-phosphate (R00239, EC 2.7.2.11). Catalysed by glutamate 5-kinase: proB (ETAA8_03130).
2. L-Glutamyl 5-phosphate => L-Glutamate 5-semialdehyde. L-Glutamate 5-semialdehyde + Orthophosphate + NADP+ <=> L-Glutamyl 5-phosphate + NADPH + H+ (R03313, EC 1.2.1.41). Catalysed by glutamate-5-semialdehyde dehydrogenase: proA_2 (ETAA8_61530).
3. L-Glutamate 5-semialdehyde <=> (S)-1-Pyrroline-5-carboxylate. L-Glutamate 5-semialdehyde <=> (S)-1-Pyrroline-5-carboxylate + H2O (R03314). Non-enzymatic.
4. (S)-1-Pyrroline-5-carboxylate <=> L-Proline. L-Proline + NADP+ <=> (S)-1-Pyrroline-5-carboxylate + NADPH + H+ (R01251, EC 1.5.1.2). Catalysed by pyrroline-5-carboxylate reductase: proC (ETAA8_02210).

## Proline degradation, proline => glutamate (module M00970, complete in this genome)
1. L-Proline => (S)-1-Pyrroline-5-carboxylate. L-Proline + Quinone <=> (S)-1-Pyrroline-5-carboxylate + Hydroquinone (R01253, EC 1.5.5.2). Catalysed by RHH-type transcriptional regulator, proline utilization regulon repressor / proline dehydrogenase / delta 1-pyrroline-5-carboxylate dehydrogenase: rocA1 (ETAA8_38700).
2. (S)-1-Pyrroline-5-carboxylate <=> L-Glutamate 5-semialdehyde. L-Glutamate 5-semialdehyde <=> (S)-1-Pyrroline-5-carboxylate + H2O (R03314). Non-enzymatic.
3. L-Glutamate 5-semialdehyde => L-Glutamate. L-Glutamate 5-semialdehyde + NADP+ + H2O <=> L-Glutamate + NADPH + H+ (R13148, EC 1.2.1.88). Catalysed by RHH-type transcriptional regulator, proline utilization regulon repressor / proline dehydrogenase / delta 1-pyrroline-5-carboxylate dehydrogenase: rocA1.

## GABA biosynthesis, eukaryotes, putrescine => GABA (module M00135, partly present)
1. Putrescine => N-Acetylputrescine. Reaction R01156. No gene is listed for this step.
2. N-Acetylputrescine => N4-Acetylaminobutanal. N-Acetylputrescine + H2O + Oxygen <=> N4-Acetylaminobutanal + Ammonia + Hydrogen peroxide (R04025, EC 1.4.3.4). Catalysed by monoamine oxidase: puo (ETAA8_67500).
3. N4-Acetylaminobutanal => 4-Acetamidobutanoate. N4-Acetylaminobutanal + NAD+ + H2O <=> 4-Acetamidobutanoate + NADH + H+ (R05050, EC 1.2.1.3). Catalysed by aldehyde dehydrogenase (NAD+): betB (ETAA8_30520).
4. 4-Acetamidobutanoate => 4-Aminobutanoate. Reaction R01987. No gene is listed for this step.

## Further reactions
L-Arginine => Agmatine. L-Arginine <=> Agmatine + CO2 (R00566, EC 4.1.1.19). Catalysed by arginine decarboxylase: speA (ETAA8_54940).
(S)-1-Pyrroline-5-carboxylate <=> L-Proline. L-Proline + NAD+ <=> (S)-1-Pyrroline-5-carboxylate + NADH + H+ (R01248, EC 1.5.1.2). Catalysed by pyrroline-5-carboxylate reductase: proC.
L-Arginine => L-Ornithine. L-Arginine + 2 H2O <=> L-Ornithine + CO2 + 2 Ammonia (R13308, EC 3.5.3.27). Catalysed by arginine dihydrolase: ETAA8_31790.
Agmatine => N-Carbamoylputrescine. Agmatine + H2O <=> N-Carbamoylputrescine + Ammonia (R01416, EC 3.5.3.12). Catalysed by agmatine deiminase: aguA (ETAA8_59070).
N-Carbamoylputrescine => Putrescine. N-Carbamoylputrescine + H2O <=> Putrescine + CO2 + Ammonia (R01152, EC 3.5.1.53). Catalysed by N-carbamoylputrescine amidase: ETAA8_59080.
4-Aminobutyraldehyde => 4-Aminobutanoate. 4-Aminobutyraldehyde + NADP+ + H2O <=> 4-Aminobutanoate + NADPH + H+ (R01986, EC 1.2.1.3). Catalysed by aldehyde dehydrogenase (NAD+): betB.
4-Aminobutyraldehyde => 4-Aminobutanoate. 4-Aminobutyraldehyde + NAD+ + H2O <=> 4-Aminobutanoate + NADH + H+ (R02549, EC 1.2.1.3). Catalysed by aldehyde dehydrogenase (NAD+): betB.
Creatinine <=> Creatine. Creatinine + H2O <=> Creatine (R01884, EC 3.5.2.10). Catalysed by creatinine amidohydrolase: crnA_1 (ETAA8_14730), crnA_2 (ETAA8_52470), ETAA8_66550.
Creatinine => N-Methylhydantoin. Creatinine + H2O <=> N-Methylhydantoin + Ammonia (R02922, EC 3.5.4.21). Catalysed by cytosine/creatinine deaminase: tadA_2 (ETAA8_48550).
L-Glutamate 5-semialdehyde => L-Glutamate. L-Glutamate 5-semialdehyde + NAD+ + H2O <=> L-Glutamate + NADH + H+ (R00245, EC 1.2.1.88). Catalysed by RHH-type transcriptional regulator, proline utilization regulon repressor / proline dehydrogenase / delta 1-pyrroline-5-carboxylate dehydrogenase: rocA1.
(S)-1-Pyrroline-5-carboxylate => L-Glutamate. (S)-1-Pyrroline-5-carboxylate + NAD+ + 2 H2O <=> L-Glutamate + NADH + H+ (R00707, EC 1.2.1.88). Catalysed by RHH-type transcriptional regulator, proline utilization regulon repressor / proline dehydrogenase / delta 1-pyrroline-5-carboxylate dehydrogenase: rocA1.
L-1-Pyrroline-3-hydroxy-5-carboxylate => Hydroxyproline. Hydroxyproline + NAD+ <=> L-1-Pyrroline-3-hydroxy-5-carboxylate + NADH + H+ (R03291, EC 1.5.1.2). Catalysed by pyrroline-5-carboxylate reductase: proC.
L-1-Pyrroline-3-hydroxy-5-carboxylate => Hydroxyproline. Hydroxyproline + NADP+ <=> L-1-Pyrroline-3-hydroxy-5-carboxylate + NADPH + H+ (R03293, EC 1.5.1.2). Catalysed by pyrroline-5-carboxylate reductase: proC.
L-4-Hydroxyglutamate semialdehyde => L-erythro-4-Hydroxyglutamate. L-erythro-4-Hydroxyglutamate + NADH + H+ <=> L-4-Hydroxyglutamate semialdehyde + NAD+ + H2O (R05051, EC 1.2.1.88). Catalysed by RHH-type transcriptional regulator, proline utilization regulon repressor / proline dehydrogenase / delta 1-pyrroline-5-carboxylate dehydrogenase: rocA1.
L-erythro-4-Hydroxyglutamate => (4R)-4-Hydroxy-2-oxoglutarate. L-erythro-4-Hydroxyglutamate + 2-Oxoglutarate <=> (4R)-4-Hydroxy-2-oxoglutarate + L-Glutamate (R05052, EC 2.6.1.1). Catalysed by aspartate aminotransferase: ETAA8_25380; aspartate aminotransferase: aspC (ETAA8_10440).
L-1-Pyrroline-3-hydroxy-5-carboxylate => L-erythro-4-Hydroxyglutamate. L-1-Pyrroline-3-hydroxy-5-carboxylate + NAD+ + 2 H2O <=> L-erythro-4-Hydroxyglutamate + NADH + H+ (R04444, EC 1.2.1.88). Catalysed by RHH-type transcriptional regulator, proline utilization regulon repressor / proline dehydrogenase / delta 1-pyrroline-5-carboxylate dehydrogenase: rocA1.
L-1-Pyrroline-3-hydroxy-5-carboxylate => L-erythro-4-Hydroxyglutamate. L-1-Pyrroline-3-hydroxy-5-carboxylate + NADP+ + 2 H2O <=> L-erythro-4-Hydroxyglutamate + NADPH + H+ (R04445, EC 1.2.1.88). Catalysed by RHH-type transcriptional regulator, proline utilization regulon repressor / proline dehydrogenase / delta 1-pyrroline-5-carboxylate dehydrogenase: rocA1.

## Other genes on the map
ETAA8_33070: hypothetical protein [K28013; EC 4.3.1.12]

## Modules complete in this genome
Proline biosynthesis, glutamate => proline (M00015)
Proline degradation, proline => glutamate (M00970)
